Polypeptide chain elongation in Propionivibrio dicarboxylicus

Class: Protein biosynthesis. Proteins placed by automatic annotation (unreviewed entries).

Other members. Genes: efp (SAMN05660652_01819, A0A1G8D3L8)
